LPS lipid A biosynthesis in Neolewinella aquimaris

Class: Bacterial outer membrane biogenesis. Proteins placed by automatic annotation (unreviewed entries).

Member: UDP-3-O-(3-hydroxymyristoyl)glucosamine N-acyltransferase (EC 2.3.1.191). Genes: lpxD (GGR28_001151, A0A840E901)
  a UDP-3-O-[(3R)-3-hydroxyacyl]-alpha-D-glucosamine + a (3R)-hydroxyacyl-[ACP] = a UDP-2-N,3-O-bis[(3R)-3-hydroxyacyl]-alpha-D-glucosamine + holo-[ACP] + H(+) [RHEA:53836]
